Other Amino Acid Metabolism in Streptomyces aurantiacus NRRL ISP 5412
Subsystem of EMBL GEMs Streptomyces aurantiacus NRRL ISP 5412, a genome-scale metabolic model of Streptomyces aurantiacus NRRL ISP 5412. It holds 3 reactions and 4 genes.
The model file names no subsystems; reactions are grouped by the subsystem or pathway that their identifiers have in BiGG, VMH, KEGG or MetaCyc, so a group may be only a fragment of its pathway.

1. Choline dehydrogenase (CHOLD), EC 1.1.1.1
   Choline + NAD+ -> Betaine aldehyde + H+ + NADH  (cytosol)
   Genes: WP_055511294.1 or WP_055518469.1

2. D amino acid oxidase (DALAOX), EC 1.4.3.3
   D-Alanine + H2O + O2 -> Hydrogen peroxide + Ammonium + Pyruvate  (cytosol)
   Genes: WP_055513016.1

3. G glutamyltransferase (GTMLT), EC 2.3.2.2
   L-Alanine + Reduced glutathione -> Cys-Gly + 5 L Glutamyl L alanine  (cytosol)
   Genes: WP_055511839.1